GDP-alpha-D-mannose biosynthesis in Eulacestoma nigropectus

Class: Nucleotide-sugar biosynthesis. Proteins placed by automatic annotation (unreviewed entries).

Sub-pathway: alpha-D-mannose 1-phosphate from D-fructose 6-phosphate
Step 1 of 2: mannose-6-phosphate isomerase (EC 5.3.1.8). Genes: Mpi (EULNIG_R08614, A0A7K8DG54)
  D-mannose 6-phosphate = D-fructose 6-phosphate [RHEA:12356]
Step 2 of 2: phosphomannomutase (EC 5.4.2.8). Genes: Pmm1 (EULNIG_R03543, A0A7K8CZN6)
  alpha-D-mannose 1-phosphate = D-mannose 6-phosphate [RHEA:11140]
